One subsystem of phaeogem Undaria pinnatifida, a genome-scale metabolic model of Undaria pinnatifida: 3 reactions and 7 genes.

- a 7,8-dihydrofolate + NADPH + H+ → a tetrahydrofolate + NADP+ in the cytosol. 5,6,7,8-Tetrahydrofolate:NADP+ oxidoreductase, encoded by UNPIN0419CG0040.
- L-serine + a tetrahydrofolate ⇌ glycine + a 5,10-methylenetetrahydrofolate + H2O in the cytosol. 5,10-Methylenetetrahydrofolate:glycine hydroxymethyltransferase, encoded by (UNPIN0123CG0060) or (UNPIN0134CG0200) or (UNPIN1848CG0010 and UNPIN2982CG0010) or (UNPIN1848CG0010) or (UNPIN2982CG0010) or (UNPIN0134CG0200 and UNPIN0123CG0060).
- a 5,10-methylenetetrahydrofolate + dUMP → dTMP + a 7,8-dihydrofolate in the cytosol. 5,10-Methylenetetrahydrofolate:dUMP C-methyltransferase, encoded by (UNPIN0043CG0430) or (UNPIN0419CG0040) or (UNPIN0704CG0040).

Subsystem: dTMP de novo biosynthesis (mitochondrial)